Organism: Solanum lycopersicum

Receptors in cell-cell communication lists:
- K4B950: listed by PlantPhoneDB; from orthologs
- K4CUG9: listed by PlantPhoneDB; from orthologs
- K4CUH0: listed by PlantPhoneDB; from orthologs
- K4D1X0: listed by PlantPhoneDB; from orthologs

Ligand: K4C5J7